MapMan bin: not assigned > no ontology > DC1 domain containing protein;redox
Species: Chlamydomonas reinhardtii
Database: MapMan bin assignment (MapMan 3, JGI v5.5)
Parent bin: not assigned > no ontology
Child terms with annotated genes: not assigned > no ontology > DC1 domain containing protein;redox > thioredoxin (2)

not assigned > no ontology > DC1 domain containing protein;redox > thioredoxin (2):
- CHLRE_02g093750v5 (uncharacterized protein)
- CHLRE_02g094100v5 (uncharacterized protein)
